Pentose phosphate pathway in Paludisphaera borealis PX4

Genome GCF_001956985.1 (Planctomycetota); 7 of 8 orthologous groups present.

- Zwf, Glucose-6-phosphate dehydrogenase (COG0364; EC 1.1.1.49): BSF38_RS02045 (WP_076343226.1, 457 aa), BSF38_RS13185 (WP_076350850.1, 517 aa)
- Pgl, 6-phosphogluconolactonase (COG0363; EC 3.1.1.31): BSF38_RS20470 (WP_076348739.1, 264 aa), BSF38_RS21255 (WP_076351253.1, 267 aa), BSF38_RS27545 (WP_076350231.1, 316 aa)
- Gnd, 6-phosphogluconate dehydrogenase (COG0362; EC 1.1.1.44): BSF38_RS08970 (WP_076344888.1, 488 aa)
- Rpe, Ribulose-5-phosphate 3-epimerase (COG0036; EC 5.1.3.1): BSF38_RS17085 (WP_076347605.1, 227 aa)
- RpiA, Ribose 5-phosphate isomerase A (COG0120; EC 5.3.1.6): BSF38_RS12420 (WP_076350818.1, 238 aa)
- TktA, Transketolase (COG0021; EC 2.2.1.1): BSF38_RS25875 (WP_076349944.1, 700 aa)
- TalB, Transaldolase (COG0176; EC 2.2.1.2): BSF38_RS02875 (WP_076343367.1, 358 aa), BSF38_RS04760 (WP_076343696.1, 324 aa)
Not found in this genome: RpiB (COG0698)
